Hypericibacter-adhaerens (paromita98/RECONSTRUCTION-OF-GENOME-SCALE-METABOLIC-MODEL): siroheme biosynthesis
Organism: Hypericibacter adhaerens
5 reactions and 1 gene.

1. S-Adenosyl-L-methionine:uroporphyrin-III C-methyltransferase, EC 2.1.1.107
   2 S-Adenosyl-L-methionine + UroporphyrinogenIII <-> H+ + 2 S-Adenosyl-homocysteine + Precorrin 2  (cytosol)
   Genes: NZ_CP042582_1_487432_488778

2. S-adenosyl-L-methionine:uroporphyrinogen-III C-methyltransferase, EC 2.1.1.107
   S-Adenosyl-L-methionine + UroporphyrinogenIII <-> H+ + S-Adenosyl-homocysteine + Precorrin 1  (cytosol)
   Genes: NZ_CP042582_1_487432_488778

3. S-adenosyl-L-methionine:precorrin-1 C-methyltransferase, EC 2.1.1.107
   S-Adenosyl-L-methionine + Precorrin 1 <-> S-Adenosyl-homocysteine + Precorrin 2  (cytosol)
   Genes: NZ_CP042582_1_487432_488778

4. S-Adenosyl-L-methionine:uroporphyrin-III C-methyltransferase, EC 1.3.1.76
   NAD + Precorrin 2 -> 2 H+ + NADH + Sirohydrochlorin  (cytosol)
   Genes: NZ_CP042582_1_487432_488778

5. S-Adenosyl-L-methionine:uroporphyrin-III C-methyltransferase, EC 4.99.1.4
   Fe2+ + Sirohydrochlorin -> 2 H+ + Siroheme  (cytosol)
   Genes: NZ_CP042582_1_487432_488778